DUMP biosynthesis in Buchnera aphidicola (Nipponaphis monzeni)

Class: Pyrimidine metabolism. Proteins placed by automatic annotation (unreviewed entries).

Sub-pathway: dUMP from dCTP (dUTP route)
Step 2 of 2: dUTP diphosphatase (EC 3.6.1.23). Genes: dut (BUCNMO_424, A0A455TAQ3)
  dUTP + H2O = dUMP + diphosphate + H(+) [RHEA:10248]
